Organism: Nocardia stercoris. Proteins placed by automatic annotation (unreviewed entries).

Sub-pathway: sirohydrochlorin from precorrin-2
Step 1 of 1: precorrin-2 dehydrogenase (EC 1.3.1.76). Genes: cobA (EBN03_05400, A0A3M2LFR2)
  precorrin-2 + NAD(+) = sirohydrochlorin + NADH + 2 H(+) [RHEA:15613]

Pathway: siroheme biosynthesis (porphyrin-containing compound metabolism) in Nocardia stercoris.
